Cell cycle organisation > cell cycle control > cyclin-dependent regulation > cyclin-dependent protein kinase complex
Beta vulgaris, MapMan bin assignment (PLAZA 5.0)

Identifier: 13.1.1.2
Parent bin: Cell cycle organisation > cell cycle control > cyclin-dependent regulation
Child terms with annotated genes: Cell cycle organisation > cell cycle control > cyclin-dependent regulation > cyclin-dependent protein kinase complex > catalytic component CDKA (1); Cell cycle organisation > cell cycle control > cyclin-dependent regulation > cyclin-dependent protein kinase complex > catalytic component CDKB (2); Cell cycle organisation > cell cycle control > cyclin-dependent regulation > cyclin-dependent protein kinase complex > catalytic component CDKC (5); Cell cycle organisation > cell cycle control > cyclin-dependent regulation > cyclin-dependent protein kinase complex > catalytic component CDKD (1); Cell cycle organisation > cell cycle control > cyclin-dependent regulation > cyclin-dependent protein kinase complex > catalytic component CDKE (1); Cell cycle organisation > cell cycle control > cyclin-dependent regulation > cyclin-dependent protein kinase complex > catalytic component CDKF (1); Cell cycle organisation > cell cycle control > cyclin-dependent regulation > cyclin-dependent protein kinase complex > catalytic component CDKG (3); Cell cycle organisation > cell cycle control > cyclin-dependent regulation > cyclin-dependent protein kinase complex > scaffolding component CKS (1)

Cell cycle organisation > cell cycle control > cyclin-dependent regulation > cyclin-dependent protein kinase complex > catalytic component CDKA (1):
EL10Ac1g01003

Cell cycle organisation > cell cycle control > cyclin-dependent regulation > cyclin-dependent protein kinase complex > catalytic component CDKB (2):
EL10Ac1g01853, EL10Ac9g22447

Cell cycle organisation > cell cycle control > cyclin-dependent regulation > cyclin-dependent protein kinase complex > catalytic component CDKC (5):
EL10Ac4g10050, EL10Ac6g14309, EL10Ac6g14610, EL10Ac6g15112, EL10Ac8g18878

Cell cycle organisation > cell cycle control > cyclin-dependent regulation > cyclin-dependent protein kinase complex > catalytic component CDKD (1):
EL10Ac5g11508

Cell cycle organisation > cell cycle control > cyclin-dependent regulation > cyclin-dependent protein kinase complex > catalytic component CDKE (1):
EL10Ac4g09669

Cell cycle organisation > cell cycle control > cyclin-dependent regulation > cyclin-dependent protein kinase complex > catalytic component CDKF (1):
EL10Ac8g18438

Cell cycle organisation > cell cycle control > cyclin-dependent regulation > cyclin-dependent protein kinase complex > catalytic component CDKG (3):
EL10Ac4g09701, EL10Ac6g13444, EL10As4g23452

Cell cycle organisation > cell cycle control > cyclin-dependent regulation > cyclin-dependent protein kinase complex > scaffolding component CKS (1):
EL10Ac9g21015
